Znf335
Organism: Mus musculus (translated from human by orthology)
Evidence: text mining, prediction, high-throughput screens or automatic expansion of pathway diagrams; not curated as such by hand
Identifier: A2A5K6
Protein name: Zinc finger protein 335

Text-mined or predicted regulation:
- Cdk1 (Cyclin-dependent kinase 1) acts on Znf335 [NetworKIN; PMID 17570479]
- Gsk3b (Glycogen synthase kinase-3 beta) acts on Znf335 [NetworKIN; PMID 17570479]
- Mapk14 (Mitogen-activated protein kinase 14) acts on Znf335 [NetworKIN; PMID 17570479]
- E2f4 (Transcription factor E2F4) regulates transcription of Znf335 [ARACNe-GTEx, HTRIdb, PAZAR, DoRothEA confidence D; PMID 17531812]
- Transcription factors without a cited paper, each regulates transcription of Znf335: Ctcf, Tfap2c [ENCODE-proximal, PAZAR, DoRothEA confidence D]; Egr1, Esr1, Ets1, Foxp1, Hnf4a, Stat1 [PAZAR, DoRothEA confidence D]; Elf5, Lef1, Srebf1, Tgif2 [ReMap, DoRothEA confidence D]; Elk4, Jun, Jund, Mafk, Nr3c1 [ENCODE-proximal]; Snapc4 [ARACNe-GTEx, ReMap, DoRothEA confidence C]
- Phosphorylation at Ser976 by Cdk1 [KEA; PMID 17570479]; Gsk3b [KEA; PMID 17570479]; Mapk14 [KEA; PMID 17570479]